A KEGG organism pathway
Organism: Alistipes finegoldii (Prokaryotes > Bacteria > Bacteroidota > Alistipes)
Derived from the reference map by orthology, which does not show that the pathway is active here.

[Reaction sequence 1 (genes listed for only part of it)]
1) 2-Oxoglutarate + Enzyme N6-(lipoyl)lysine => [Dihydrolipoyllysine-residue succinyltransferase] S-succinyldihydrolipoyllysine. Reaction R00621 then R03316 or R01700. No gene is listed for this step.
2) [Dihydrolipoyllysine-residue succinyltransferase] S-succinyldihydrolipoyllysine <=> Succinyl-CoA + Enzyme N6-(dihydrolipoyl)lysine. Reaction R02570. No gene is listed for this step.
3) Enzyme N6-(dihydrolipoyl)lysine <=> Enzyme N6-(lipoyl)lysine. Enzyme N6-(dihydrolipoyl)lysine + NAD+ <=> Enzyme N6-(lipoyl)lysine + NADH + H+ (R07618, EC 1.8.1.4). Catalysed by dihydrolipoyl dehydrogenase: Alfi_3291.
* Alternative to steps 1-2: 2-Oxoglutarate <=> Succinyl-CoA. 2 Reduced ferredoxin + Succinyl-CoA + CO2 + 2 H+ <=> 2 Oxidized ferredoxin + 2-Oxoglutarate + CoA (R01197, EC 1.2.7.11, 1.2.7.3). Catalysed by 2-oxoglutarate/2-oxoacid ferredoxin oxidoreductase subunit alpha: Alfi_0047, Alfi_3271; 2-oxoglutarate/2-oxoacid ferredoxin oxidoreductase subunit beta: Alfi_0048, Alfi_3270; 2-oxoglutarate ferredoxin oxidoreductase subunit delta: Alfi_3272; 2-oxoglutarate ferredoxin oxidoreductase subunit gamma: Alfi_3269.
4) Succinyl-CoA <=> Succinate. Reaction R00405 or R00432 or R00727 or R10343. No gene is listed for this step.
5) Succinate <=> Fumarate. Quinone + Succinate <=> Hydroquinone + Fumarate (R02164, EC 1.3.5.1). Catalysed by succinate dehydrogenase flavoprotein subunit: Alfi_2237; succinate dehydrogenase iron-sulfur subunit: Alfi_2236; succinate dehydrogenase cytochrome b subunit: Alfi_2238.
6) Fumarate <=> (S)-Malate. (S)-Malate <=> Fumarate + H2O (R01082, EC 4.2.1.2). Catalysed by fumarate hydratase, class I: Alfi_1174.
7) (S)-Malate <=> Oxaloacetate. (S)-Malate + NAD+ <=> Oxaloacetate + NADH + H+ (R00342, EC 1.1.1.37). Catalysed by malate dehydrogenase: Alfi_0936, Alfi_1169.

[Further reactions]
* Pyruvate <=> Acetyl-CoA. 2 Reduced ferredoxin + Acetyl-CoA + CO2 + 2 H+ <=> 2 Oxidized ferredoxin + Pyruvate + CoA (R01196, EC 1.2.7.1, 1.2.7.11). Catalysed by 2-oxoglutarate/2-oxoacid ferredoxin oxidoreductase subunit alpha: Alfi_0047, Alfi_3271; 2-oxoglutarate/2-oxoacid ferredoxin oxidoreductase subunit beta: Alfi_0048, Alfi_3270; pyruvate-ferredoxin/flavodoxin oxidoreductase: Alfi_0159.
* Oxaloacetate => Phosphoenolpyruvate. ATP + Oxaloacetate <=> ADP + Phosphoenolpyruvate + CO2 (R00341, EC 4.1.1.49). Catalysed by phosphoenolpyruvate carboxykinase (ATP): Alfi_1235.
* Pyruvate => Oxaloacetate. ATP + Pyruvate + HCO3- <=> ADP + Orthophosphate + Oxaloacetate (R00344, EC 6.4.1.1). Catalysed by pyruvate carboxylase subunit B: Alfi_2971.

[Compounds on the reference map, across all species]
Pyruvate; Acetyl-CoA; 2-Oxoglutarate; Oxaloacetate; Succinate; Thiamin diphosphate; Phosphoenolpyruvate; Succinyl-CoA; Fumarate; (S)-Malate; Citrate; Isocitrate; cis-Aconitate; 2-(alpha-Hydroxyethyl)thiamine diphosphate; Oxalosuccinate; 3-Carboxy-1-hydroxypropyl-ThPP; Enzyme N6-(lipoyl)lysine; Enzyme N6-(dihydrolipoyl)lysine; [Dihydrolipoyllysine-residue succinyltransferase] S-succinyldihydrolipoyllysine; [Dihydrolipoyllysine-residue acetyltransferase] S-acetyldihydrolipoyllysine

This pathway is Citrate cycle (TCA cycle) - Alistipes finegoldii.
KEGG pathway afd00020
Class: Metabolism > Carbohydrate metabolism

The citrate cycle (TCA cycle, Krebs cycle) is an important aerobic pathway for the final steps of the oxidation of carbohydrates and fatty acids. The cycle starts with acetyl-CoA, the activated form of acetate, derived from glycolysis and pyruvate oxidation for carbohydrates and from beta oxidation of fatty acids. The two-carbon acetyl group in acetyl-CoA is transferred to the four-carbon compound of oxaloacetate to form the six-carbon compound of citrate. In a series of reactions two carbons in citrate are oxidized to CO2 and the reaction pathway supplies NADH for use in the oxidative phosphorylation and other metabolic processes. The pathway also supplies important precursor metabolites including 2-oxoglutarate. At the end of the cycle the remaining four-carbon part is transformed back to oxaloacetate. According to the genome sequence data, many organisms seem to lack genes for the full cycle, but contain genes for specific segments.

[Modules complete in this genome]
* Pyruvate oxidation, pyruvate => acetyl-CoA (M00307)

[Related pathways]
* Glycolysis / Gluconeogenesis; Fatty acid biosynthesis; Oxidative phosphorylation; Arginine biosynthesis; Alanine, aspartate and glutamate metabolism; Valine, leucine and isoleucine degradation; Tyrosine metabolism; D-Amino acid metabolism; Glyoxylate and dicarboxylate metabolism
